A KEGG organism pathway
Organism: Staphylococcus warneri (Prokaryotes > Bacteria > Bacilli > Staphylococcus)
The steps and any description are KEGG's general ones. This genome's genes are matched to them by orthology.

## Reactions
- 5-Oxoproline => L-Glutamate. ATP + 5-Oxoproline + 2 H2O <=> ADP + Orthophosphate + L-Glutamate (R00251, EC 3.5.2.9). Catalysed by 5-oxoprolinase (ATP-hydrolysing) subunit A: A284_05715.
- Glutathione => Glutathione disulfide. Hydrogen peroxide + 2 Glutathione <=> Glutathione disulfide + 2 H2O (R00274, EC 1.11.1.9). Catalysed by glutathione peroxidase: A284_07095.
- Glutathione => Cys-Gly + L-Glutamate. Glutathione + H2O <=> Cys-Gly + L-Glutamate (R00494, EC 3.4.19.13). Catalysed by gamma-glutamyltranspeptidase / glutathione hydrolase: A284_01830.
- Cys-Gly => Glycine + L-Cysteine. Cys-Gly + H2O <=> L-Cysteine + Glycine (R00899, EC 3.4.11.1). Catalysed by leucyl aminopeptidase: A284_09020.
- Glutathione + L-Amino acid => (5-L-Glutamyl)-L-amino acid + Cys-Gly. Glutathione + L-Amino acid <=> Cys-Gly + (5-L-Glutamyl)-L-amino acid (R01262, EC 2.3.2.2). Catalysed by gamma-glutamyltranspeptidase / glutathione hydrolase: A284_01830.
- R-S-Glutathione => R-S-Cysteinylglycine + L-Glutamate. R-S-Glutathione + H2O <=> R-S-Cysteinylglycine + L-Glutamate (R03916, EC 2.3.2.2). Catalysed by gamma-glutamyltranspeptidase / glutathione hydrolase: A284_01830.
- R-S-Cysteinylglycine => S-Substituted L-cysteine + Glycine. R-S-Cysteinylglycine + H2O <=> S-Substituted L-cysteine + Glycine (R04951, EC 3.4.11.1). Catalysed by leucyl aminopeptidase: A284_09020.
- NADP+ => NADPH. Isocitrate + NADP+ <=> 2-Oxoglutarate + CO2 + NADPH + H+ (R00267, EC 1.1.1.42). Catalysed by isocitrate dehydrogenase: A284_05320.
- NADP+ => NADPH. 6-Phospho-D-gluconate + NADP+ <=> D-Ribulose 5-phosphate + CO2 + NADPH + H+ (R01528, EC 1.1.1.44). Catalysed by 6-phosphogluconate dehydrogenase: A284_00510, A284_06175, A284_12327.
- NADP+ => NADPH. beta-D-Glucose 6-phosphate + NADP+ <=> D-Glucono-1,5-lactone 6-phosphate + NADPH + H+ (R02736, EC 1.1.1.363, 1.1.1.49). Catalysed by glucose-6-phosphate 1-dehydrogenase: A284_00505, A284_06190, A284_12332.

The pathway described above: Glutathione metabolism - Staphylococcus warneri
KEGG pathway swa00480
Class: Metabolism > Metabolism of other amino acids
